LPS core biosynthesis in Gluconacetobacter tumulicola

Class: Bacterial outer membrane biogenesis. Proteins placed by automatic annotation (unreviewed entries).

Member: lipid IVA 3-deoxy-D-manno-octulosonic acid transferase (EC 2.4.99.12). Genes: HLH29_16655 (A0A7W4JGF8)
  lipid IVA (E. coli) + CMP-3-deoxy-beta-D-manno-octulosonate = alpha-Kdo-(2->6)-lipid IVA (E. coli) + CMP + H(+) [RHEA:28066]
